Pentose phosphate pathway in Lujinxingia vulgaris

Class: Carbohydrate degradation. Proteins placed by automatic annotation (unreviewed entries).

Sub-pathway: D-glyceraldehyde 3-phosphate and beta-D-fructose 6-phosphate from D-ribose 5-phosphate and D-xylulose 5-phosphate (non-oxidative stage)
Step 2 of 3: transaldolase (EC 2.2.1.2). Genes: fsa (FRC98_07695, A0A5C6XE09)
  D-sedoheptulose 7-phosphate + D-glyceraldehyde 3-phosphate = D-erythrose 4-phosphate + beta-D-fructose 6-phosphate [RHEA:17053]
